UDP-alpha-D-glucuronate biosynthesis in Fusarium venenatum

Class: Nucleotide-sugar biosynthesis. Proteins placed by automatic annotation (unreviewed entries).

Sub-pathway: UDP-alpha-D-glucuronate from UDP-alpha-D-glucose
Step 1 of 1: UDP-glucose 6-dehydrogenase (EC 1.1.1.22). Genes: A0A2L2T581
  UDP-alpha-D-glucose + 2 NAD(+) + H2O = UDP-alpha-D-glucuronate + 2 NADH + 3 H(+) [RHEA:23596]
